# Asb13
Organism: Mus musculus (translated from human by orthology)
Identifier: Q8VBX0
Protein name: Ankyrin repeat and SOCS box protein 13

Regulation collected from pathway and interaction resources:
1. Creb1 (Cyclic AMP-responsive element-binding protein 1) activates Asb13 [SPIKE; PMID 20864035]
2. Mark3 (MAP/microtubule affinity-regulating kinase 3) acts on Asb13 [HPRD, Lit-BM-17, PhosphoPoint, SPIKE; PMID 16169070]
3. Ar (Androgen receptor) regulates transcription of Asb13 [HTRIdb; PMID 20610535]
4. Binding partners, no direction known: Dnm1 [HPRD, SPIKE; PMID 16169070]; Hif1an [HINT, HPRD, IntAct, SPIKE; PMID 26972000, 33961781, 16189514]; Nudt3 [HPRD, Lit-BM-17, SPIKE; PMID 16169070, 21900206]; Trip13 [HPRD, HuRI, SPIKE; PMID 16189514]; Vac14 [HuRI, IntAct; PMID 25416956, 29892012]